One subsystem of Gut microbiome atlas model msp_0614, a genome-scale metabolic model of unclassified Muribaculaceae (metagenomic species pangenome msp_0614): 6 reactions.
The model file names no subsystems; reactions are grouped by the subsystem or pathway that their identifiers have in BiGG, VMH, KEGG or MetaCyc, so a group may be only a fragment of its pathway.

1. 4-Hydroxy-4-carboxymethyl-2-oxoglutarate pyruvate-lyase, EC 4.1.3.17
   4-Carboxy-4-hydroxy-2-oxoadipate => Pyruvate + Oxaloacetate  (cytosol)

2. 4-Hydroxy-4-methyl-2-oxoglutarate pyruvate-lyase, EC 4.1.3.17
   2 Pyruvate => Parapyruvate  (cytosol)

3. 2-hydroxymuconic semi-aldehyde, EC 3.7.1.9
   H2O + 2-Hydroxymuconic semialdehyde => Formate + H+ + Oxopent-4-enoate  (cytosol)

4. 4-Carboxymuconolactone carboxy-lyase, EC 4.1.1.44
   H+ + 4-Carboxymuconolactone <=> CO2 + 3-oxoadipate-enol-lactone  (cytosol)

5. 4-Carboxymethylbut-3-en-4-olide enol-lactonohydrolase, EC 3.1.1.24
   H2O + 3-oxoadipate-enol-lactone => H+ + 3-Oxoadipate  (cytosol)

6. 2-Hydroxy-4-oxobutane-1,2,4-tricarboxylate 2,3-hydro-lyase, EC 4.2.1.83
   4-Carboxy-4-hydroxy-2-oxoadipate <=> H2O + 4-Oxalomesaconate  (cytosol)

Subsystem: Benzoate degradation